# Nucleotide excision repair - Paenibacillus yonginensis
KEGG pathway pyg03420
Organism: Paenibacillus yonginensis (Prokaryotes > Bacteria > Bacilli > Paenibacillus)
Projected from a reference pathway through KEGG orthologs, so not all of it need apply to this organism.
Class: Genetic Information Processing > Replication and repair

Genes
AWM70_18860: transcription-repair coupling factor [K03723; EC 5.6.2.4]
AWM70_16930: ABC-ATPase UvrA [K03701]
AWM70_16935: excinuclease ABC subunit B [K03702]
AWM70_14295: excinuclease ABC subunit C [K03703]
AWM70_13290: DNA helicase UvrD [K03657; EC 5.6.2.4]
AWM70_16825: ATP-dependent DNA helicase PcrA [K03657; EC 5.6.2.4]
AWM70_19610: helicase [K03657; EC 5.6.2.4]
AWM70_20710: DNA helicase UvrD [K03657; EC 5.6.2.4]
AWM70_16820: DNA ligase (NAD(+)) LigA [K01972; EC 6.5.1.2]
AWM70_10695: helicase [K10843; EC 5.6.2.4]
AWM70_03015: ATP-dependent helicase [K10844; EC 5.6.2.3]
